MapMan bin: Amino acid metabolism > degradation > gamma-aminobutyrate (GABA) > gamma-hydroxybutyrate formation > bifunctional gamma-hydroxybutyrate dehydrogenase and glyoxylate reductase
Species: Setaria viridis
Database: MapMan bin assignment (PLAZA 5.0)
Identifier: 4.2.2.3.1
Parent bin: Amino acid metabolism > degradation > gamma-aminobutyrate (GABA) > gamma-hydroxybutyrate formation

Genes assigned to this bin (2):
- LOC117834632 (glyoxylate/succinic semialdehyde reductase 1)
- LOC117856365 (glyoxylate/succinic semialdehyde reductase 2, chloroplastic)
